Regulon: Bv6_131110_ptmy targets
Species: Beta vulgaris
Database: PlantRegMap
Method: promoter scan with the factor's binding motif, no further support

Genes with the motif in their promoter (1114):
Bv8_200101z2951, Bv2_043450_fhqp, Bv8_187130_dscz, Bv3_070791z936, Bv1_011961z95, Bv1_016081z231, Bv8_186300_wzfe, Bv2_024200_azyd, Bv7_164130_cqoc, Bv_012991z404, Bv_001280_cqrj, Bv6_145460_qdwn, Bv_030861z3650, Bv8_201681z2995, Bv_012290_zyhf, Bv8_185870_fzxh, Bv7_172060_jids, Bv_025901z2426, Bv4_074090_xyoy, Bv3_059810_eges, Bv6_128410_fmnu, Bv5_123210_exiw, Bv_042881z9043, Bv1_019150_keap, Bv8_200330_kiai,
Bv6_152420_tret, Bv7_163521z2372, Bv8_188130_uqyq, Bv8_189480_coem, Bv5_126231z1763, Bv7_171540_trqg, Bv6_151280_hdke, Bv1_013920_smwd, Bv6_141601z1934, Bv_005860_ojsx, Bv_006240_wiim, Bv7_163911z2387, Bv6_156280_mafx, Bv9_220620_iazt, Bv_028101z2914, Bv4_079440_yzxm, Bv7_166141z2501, Bv1_023180_cadj, Bv2_041781z580, Bv4_070880_rshz, Bv9_216490_wffm, Bv_010901z340, Bv6_135140_uyxu, Bv6_155751z2227, Bv4_076780_nxng,
Bv1_013671z174, Bv9_219130_pnip, Bv9_205050_pznd, Bv8_181780_zdcc, Bv_039961z7139, Bv_010481z310, Bv6_147331z2152, Bv_026601z2582, Bv4_096341z1274, Bv5_126720_ctnw, Bv5_123020_txko, Bv_000471z5, Bv_007441z228, Bv_013130_zudu, Bv_032861z4259, Bv_025510_uerx, Bv6_148040_jcpx, Bv9_220170_tcdp, Bv_014070_rcnr, Bv2_046570_sjfj, Bv5_122390_kycj, Bv_012421z380, Bv6_128320_apzd, Bv_001871z54, Bv7_169520_osqk,
Bv9_211170_yzax, Bv_008830_aytx, Bv8_183390_mask, Bv7_172461z2597, Bv8_185300_wndh, Bv1_020680_ftta, Bv7_177170_nacy, Bv5_110540_snec, Bv8_185360_aafo, Bv2_038300_ztiu, Bv8_199420_cywd, Bv1_006320_egdw, Bv7_163130_oqmj, Bv8_187980_dmti, Bv4_072380_wqjo, Bv5_126830_jtgy, Bv6_128310_izqi, Bv5_106120_cjeh, Bv1_020720_isfk, Bv6_148820_tgcr, Bv_015821z547, Bv_000700_esmt, Bv5_099960_diju, Bv1_001250_azqs, Bv6_129120_yziy,
Bv4_083400_jkji, Bv3_070001z905, Bv1_019210_hamc, Bv_019561z1212, Bv1_012770_fkkt, Bv_041351z7884, Bv2_046251z624, Bv1_014301z207, Bv9_205051z3046, Bv4_090251z1137, Bv2_037091z428, Bv1_013271z158, Bv6_135650_wqha, Bv3_065290_tocc, Bv_013771z431, Bv8_187511z2779, Bv6_133070_mwkk, Bv4_084651z1038, Bv_012071z372, Bv6_136550_qasa, Bv7_163871z2385, Bv5_105631z1363, Bv8_195400_mhad, Bv3_061120_ofia, Bv9_206500_zxkj,
Bv5_110520_oqpi, Bv7_165500_sxty, Bv_002650_kgiw, Bv5_118320_zcmy, Bv_035721z5222, Bv4_082280_jwgm, Bv8_189761z2888, Bv_007391z224, Bv_011080_rgnn, Bv2_030910_gkrn, Bv9_207020_anwi, Bv9_223570_reim, Bv4_093440_remc, Bv9_210920_jfqt, Bv9_225500_xmmp, Bv_025111z2262, Bv8_201970_ffae, Bv4_080600_ozgy, Bv9_211870_djwk, Bv3_064271z810, Bv2_036971z424, Bv_028311z2966, Bv1_006040_uihe, Bv8_202191z3012, Bv6_154270_caup,
Bv3_061330_njit, Bv3_063190_kxog, Bv_025671z2354, Bv2_039560_rofc, Bv5_105240_scsk, Bv6_145391z2097, Bv7_163780_dism, Bv5_110210_dmgh, Bv_040981z7668, Bv2_025171z330, Bv7_178230_nuqp, Bv7_180711z2699, Bv3_055740_ueqe, Bv5_113980_gfkr, Bv3_051280_uzti, Bv2_039581z526, Bv_019341z1142, Bv9_206470_xukw, Bv6_135930_aphq, Bv_010681z321, Bv2_046311z627, Bv6_140291z1898, Bv9_219690_wzxc, Bv9_212510_nzxz, Bv3_050070_qrzy,
Bv_015631z539, Bv_034771z4864, Bv8_201961z3004, Bv3_057851z735, Bv_035801z5265, Bv9_225491z3365, Bv1_007830_juuw, Bv3_051600_tudn, Bv6_141200_eyza, Bv1_004620_mqna, Bv5_101401z1325, Bv9_208950_wdgr, Bv5_105180_tkwq, Bv7_167580_sucz, Bv_034201z4702, Bv1_013831z182, Bv_014021z450, Bv5_120380_nuta, Bv4_092861z1167, Bv3_067130_sfug, Bv_040900_ftks, Bv7_177770_ajme, Bv5_105590_rxqc, Bv9_223330_ddqk, Bv6_127850_pmaw,
Bv7_173700_gthp, Bv5_109710_mfgh, Bv8_195610_yfgz, Bv_001961z62, Bv3_054470_nyfq, Bv7_163900_wodc, Bv5_112011z1553, Bv8_193180_ojzz, Bv9_225470_ayzn, Bv_028031z2886, Bv8_185350_coot, Bv8_201060_epwr, Bv1_007870_wwur, Bv5_117800_iowy, Bv_008310_tjzx, Bv8_188041z2817, Bv4_092410_akat, Bv1_018210_djqs, Bv5_100460_xyto, Bv6_144310_ddjf, Bv4_096630_jrcp, Bv6_151880_zpyr, Bv5_126241z1765, Bv2_034950_jxjw, Bv7_180491z2690,
Bv9_207051z3088, Bv7_170580_aiyc, Bv2_033630_guao, Bv_005490_qmph, Bv4_095350_xxiq, Bv2_041770_mykg, Bv_022630_dkqx, Bv5_126971z1789, Bv8_195930_sasq, Bv5_126071z1753, Bv8_200961z2972, Bv3_058590_tmnh, Bv2_046010_mfmp, Bv8_201181z2988, Bv2_035241z384, Bv9_210170_duds, Bv4_083910_fzau, Bv3_058850_sdjs, Bv8_187810_tkyx, Bv8_186600_imhy, Bv_000851z18, Bv7_167140_uxow, Bv4_087440_twas, Bv_023180_tryh, Bv4_086120_cwuk,
Bv_024861z2202, Bv4_086351z1078, Bv5_105961z1366, Bv5_103020_mmxt, Bv8_201010_msxo, Bv_027541z2795, Bv4_075360_ppwz, Bv2_038190_mrfp, Bv1_006880_pfpg, Bv1_013940_wtwf, Bv6_144630_ykwu, Bv_036741z5662, Bv7_176940_irqf, Bv2_038001z464, Bv3_069200_krkm, Bv9_219140_wzcw, Bv_029451z3266, Bv_038311z6385, Bv_013540_iojx, Bv8_183050_asat, Bv9_206520_irex, Bv1_017530_kpnc, Bv4_083210_ngft, Bv4_088380_qpyy, Bv8_196740_cdgh,
Bv3_056740_sqkd, Bv2_039651z528, Bv8_199480_hepe, Bv7_177910_cdct, Bv6_127670_ryze, Bv6_146750_xfqj, Bv7_178241z2644, Bv2_024220_qian, Bv9_225680_tdgp, Bv_027011z2667, Bv4_088050_onng, Bv6_148340_qwiy, Bv9_222100_zpun, Bv2_046241z622, Bv9_224880_mkke, Bv2_030001z344, Bv_026871z2642, Bv6_153940_pmpo, Bv_003090_crmh, Bv6_148600_uduk, Bv_010731z331, Bv9_207500_faqo, Bv7_159800_ctzr, Bv1_008580_xfzg, Bv4_083221z1002,
Bv3_061070_iteo, Bv5_125380_ctxq, Bv6_155170_umck, Bv8_192580_zyne, Bv4_075690_qxzm, Bv1_020990_cdhg, Bv8_187561z2780, Bv5_105290_ipcw, Bv_038171z6305, Bv_003960_xsms, Bv_007780_wmem, Bv4_097640_szor, Bv_032021z3956, Bv2_033070_srop, Bv1_011321z79, Bv7_168510_pfok, Bv_014530_fjxs, Bv4_071620_xfki, Bv4_081840_hkch, Bv6_143960_yapp, Bv6_134940_madn, Bv_017281z745, Bv9_204971z3039, Bv2_028640_xrtg, Bv3_069861z896,
Bv4_087390_mzku, Bv8_188441z2837, Bv5_102670_fqex, Bv9_207071z3089, Bv6_151310_dsnf, Bv6_136390_osyr, Bv6_152920_xnqc, Bv8_200511z2957, Bv4_072140_wcty, Bv_033151z4337, Bv7_165411z2466, Bv3_058120_efri, Bv1_015060_myud, Bv5_109981z1460, Bv7_174250_hjcg, Bv4_073070_mtfw, Bv_037010_qzuo, Bv2_031160_fxkg, Bv4_081130_jiwt, Bv9_209980_frok, Bv7_162590_fjgh, Bv_009251z279, Bv4_087410_qejj, Bv9_218861z3323, Bv_006590_dsgf,
Bv5_101950_siwa, Bv8_187770_ecoi, Bv6_143750_xzmi, Bv6_128740_ugqr, Bv8_193010_yixe, Bv2_046320_tmaz, Bv5_098200_ypaw, Bv5_126210_qiqh, Bv2_024600_xijq, Bv7_174800_ekzq, Bv5_110521z1488, Bv3_068960_igjr, Bv7_157531z2277, Bv_025211z2277, Bv5_116810_xrxs, Bv_000441z1, Bv_028361z2973, Bv9_224630_yqiq, Bv1_009421z43, Bv7_163960_fsog, Bv3_065280_skre, Bv_022011z1632, Bv_035861z5301, Bv6_145920_feyo, Bv9_224540_qouo,
Bv3_060280_umsq, Bv5_108440_uksx, Bv8_187721z2798, Bv9_217110_shqa, Bv2_034010_izgx, Bv8_201410_jsgg, Bv4_094751z1222, Bv5_099440_jkxt, Bv2_042940_ftgg, Bv8_184350_jnge, Bv5_109670_myey, Bv1_005460_naex, Bv8_188141z2824, Bv6_154060_rzns, Bv8_189410_thow, Bv4_071410_jrds, Bv7_165911z2489, Bv2_037671z452, Bv_036611z5598, Bv4_087850_txyd, Bv5_123590_kfik, Bv3_052810_dqmi, Bv7_170180_fidn, Bv9_221320_nmiy, Bv7_172720_kyyx,
Bv3_055260_mdpj, Bv4_082880_sgqj, Bv5_123980_rswg, Bv9_207890_mzhr, Bv4_091660_khkp, Bv_016980_xdqe, Bv6_144881z2075, Bv7_167471z2552, Bv_010910_scan, Bv_037021z5755, Bv8_199370_ouqu, Bv7_168700_cttf, Bv9_222430_awqa, Bv_033451z4457, Bv5_117731z1650, Bv3_062600_fpmx, Bv1_005280_nyko, Bv9_207621z3121, Bv8_189310_cych, Bv8_200680_gmst, Bv9_212071z3269, Bv7_162420_idze, Bv4_087500_rfpx, Bv4_087551z1119, Bv7_162330_mjoz,
Bv_011971z369, Bv_007451z237, Bv2_028280_dphw, Bv1_008460_yutp, Bv2_037100_yjco, Bv_042281z8571, Bv5_120560_xtdo, Bv1_021750_dpmd, Bv_007421z225, Bv2_045560_qnua, Bv7_165780_dcxg, Bv4_094990_onti, Bv7_162820_miwj, Bv5_122380_qatp, Bv5_120350_unnm, Bv9_218220_kaca, Bv9_204050_pqhg, Bv8_183440_worc, Bv3_049140_chgz, Bv_016970_ccqs, Bv_042981z9163, Bv4_081870_uxmo, Bv6_144581z2068, Bv7_164551z2425, Bv2_027420_jrts,
Bv2_039760_piee, Bv5_124471z1709, Bv5_126401z1772, Bv6_143901z2030, Bv6_127550_qgef, Bv_040061z7198, Bv5_111111z1512, Bv3_069900_qzxi, Bv6_147460_qofw, Bv5_123971z1685, Bv5_116210_auzg, Bv_009791z297, Bv7_164011z2395, Bv_014201z458, Bv1_002890_zepi, Bv7_174320_zims, Bv5_110881z1498, Bv3_057900_apop, Bv9_204550_yzfs, Bv1_011720_wjmo, Bv_007691z243, Bv_000841z17, Bv5_107011z1384, Bv_041641z8055, Bv2_036220_sfxm,
Bv6_142431z1973, Bv6_154130_nawn, Bv4_079940_nuio, Bv7_160290_jjtn, Bv8_188031z2815, Bv9_202860_gwaj, Bv8_197330_gfqq, Bv7_172810_hgfi, Bv_006700_yiux, Bv6_133120_pfnc, Bv5_124880_dagi, Bv5_112580_jsaz, Bv4_085481z1057, Bv5_114110_pwme, Bv6_144410_djkd, Bv3_060240_fccz, Bv6_144110_stsq, Bv3_070041z910, Bv6_127600_uqmh, Bv6_148051z2169, Bv6_144140_jpxn, Bv4_096611z1281, Bv1_014351z211, Bv5_123430_wpmk, Bv7_169710_iasw,
Bv8_191610_dhfg, Bv2_037301z431, Bv2_038951z495, Bv9_225760_joyj, Bv8_186280_dhxf, Bv9_204710_xrdc, Bv1_021011z270, Bv3_064240_etxa, Bv3_051790_khua, Bv_033360_eddc, Bv6_127420_qzci, Bv8_188031z2816, Bv_040781z7572, Bv4_085941z1067, Bv9_206360_oyao, Bv4_071650_nzfr, Bv9_225211z3353, Bv7_159870_ekin, Bv_002301z70, Bv4_097471z1303, Bv6_141381z1925, Bv5_107191z1388, Bv7_167470_wauz, Bv_002471z80, Bv5_116480_apqn,
Bv2_037050_yhwm, Bv_010711z325, Bv6_141240_phuy, Bv5_110831z1497, Bv4_073490_csui, Bv5_106681z1374, Bv7_165621z2474, Bv_003930_gnkx, Bv8_183510_sjzp, Bv9_209991z3214, Bv3_065470_yjpa, Bv1_005720_qxpp, Bv7_170340_suan, Bv7_175980_jhhz, Bv8_188031z2814, Bv6_144341z2058, Bv7_165671z2478, Bv1_012991z139, Bv3_070431z925, Bv8_189691z2881, Bv7_171190_fmmm, Bv4_093041z1173, Bv6_142570_jxeg, Bv_033111z4318, Bv6_136330_qazq,
Bv_036241z5460, Bv_017291z746, Bv1_014281z203, Bv6_142171z1956, Bv9_221070_tswg, Bv4_077580_ghfm, Bv1_001120_gjid, Bv4_078400_ycsz, Bv1_018950_skch, Bv_016661z642, Bv_042371z8625, Bv1_021390_sirm, Bv9_210571z3242, Bv7_164741z2437, Bv3_053160_pnte, Bv7_162740_nauo, Bv5_101640_thfj, Bv_041151z7802, Bv8_200671z2962, Bv3_049500_swjs, Bv6_133830_crxq, Bv_006000_cwid, Bv_010670_psas, Bv2_026250_siui, Bv2_031130_cghd,
Bv5_114301z1622, Bv4_078590_jdgt, Bv2_041900_fyms, Bv6_145141z2087, Bv_016721z653, Bv7_178820_eohu, Bv5_117810_jcsq, Bv1_021821z295, Bv6_155551z2214, Bv6_139840_xioi, Bv7_163031z2356, Bv7_174990_ymmx, Bv1_001470_scmx, Bv2_038040_xuej, Bv7_158320_xxjn, Bv6_144850_qwmm, Bv9_206120_hpnd, Bv5_118640_saoi, Bv3_070041z909, Bv4_096020_ahue, Bv_042221z8544, Bv_001531z42, Bv1_016290_rerz, Bv7_180610_eagc, Bv_007240_jxcn,
Bv9_210360_thfz, Bv_012421z381, Bv_032821z4229, Bv2_047440_smfy, Bv6_140380_wjwg, Bv4_083300_kmxo, Bv9_220510_cjsi, Bv5_119700_wrrt, Bv9_205601z3058, Bv7_171181z2593, Bv9_208211z3147, Bv6_156450_dozk, Bv7_174260_epza, Bv5_122940_fetx, Bv2_031810_ypjz, Bv1_007850_oprm, Bv8_200750_cpfn, Bv_037830_gypz, Bv5_119360_pmak, Bv2_033100_capf, Bv5_114790_szwm, Bv3_070780_odiu, Bv5_111731z1543, Bv2_037421z435, Bv8_199361z2947,
Bv6_142131z1955, Bv_028101z2901, Bv6_143100_teiq, Bv7_168261z2567, Bv_018971z1047, Bv_000980_ejkk, Bv7_173590_jxuy, Bv3_051781z683, Bv4_096030_jjfa, Bv_017931z863, Bv5_126750_qdaj, Bv7_180600_jhen, Bv8_200010_xsew, Bv4_091130_ekaa, Bv7_172250_gikr, Bv2_038301z486, Bv_040411z7388, Bv8_192310_rykj, Bv9_207251z3099, Bv7_171240_ctkd, Bv2_039851z540, Bv8_187581z2782, Bv1_010171z53, Bv9_207881z3132, Bv6_140070_npqe,
Bv4_084460_fasg, Bv7_173010_zyzr, Bv6_148171z2172, Bv_040491z7418, Bv_009610_gxwx, Bv1_021420_nhrm, Bv4_076850_zwxq, Bv2_045930_wxwy, Bv7_174180_smsq, Bv9_225770_oyqf, Bv_020301z1338, Bv2_039430_iwtn, Bv2_028880_mpsx, Bv6_147160_zxyi, Bv3_053410_kaho, Bv1_021841z297, Bv7_173600_owzw, Bv9_205121z3048, Bv8_194020_jwkr, Bv_040521z7452, Bv_007490_msyz, Bv7_163311z2362, Bv6_154960_dcss, Bv7_160140_ozqs, Bv_005931z185,
Bv3_061690_zenz, Bv7_163971z2393, Bv4_078370_ecrc, Bv4_090670_join, Bv6_127480_such, Bv9_207720_jnnq, Bv7_161740_moqd, Bv4_092730_zotp, Bv7_173280_ppww, Bv4_089400_kqta, Bv_008230_hsqu, Bv2_044550_piot, Bv9_205650_wqwm, Bv9_204300_zmfg, Bv2_030700_xzwk, Bv5_126071z1754, Bv_041461z7946, Bv7_163890_uexd, Bv1_014981z221, Bv9_215620_jzqd, Bv_000130_xgwe, Bv8_201240_kgsx, Bv7_168820_kkpi, Bv_007100_uzfo, Bv_014110_grnq,
Bv3_067081z828, Bv_017600_emfn, Bv6_156081z2238, Bv_028451z2999, Bv6_148500_cagy, Bv1_017710_ztyx, Bv7_175990_omap, Bv1_023200_jmkt, Bv9_206630_hiiy, Bv5_108940_xiji, Bv7_161291z2316, Bv7_163131z2357, Bv4_080700_zksa, Bv5_101561z1327, Bv_008190_wutd, Bv4_074160_ejeh, Bv2_035890_ooug, Bv1_015230_mzro, Bv1_016400_jjoj, Bv_005501z166, Bv5_124400_fpqe, Bv5_115330_ureq, Bv7_158010_kchi, Bv7_164931z2449, Bv8_189710_kyop,
Bv8_186390_phgg, Bv6_139810_tjah, Bv7_158980_yopt, Bv6_138661z1860, Bv5_111850_mjdg, Bv_005810_knjd, Bv_032061z3968, Bv8_191590_rdrm, Bv1_020691z259, Bv8_189440_fsfj, Bv7_164481z2418, Bv5_106790_cnhz, Bv1_012610_zpzk, Bv9_205230_uggx, Bv2_043210_nsir, Bv2_037491z444, Bv8_188770_fhez, Bv4_086020_kiqh, Bv3_066750_ziig, Bv_013080_kkaw, Bv9_216060_idgh, Bv9_211050_wuax, Bv_042001z8303, Bv5_118430_oihw, Bv_020250_uepx,
Bv_040781z7580, Bv7_180491z2689, Bv6_127590_ksts, Bv5_104900_ghsa, Bv6_150261z2183, Bv3_069230_gakn, Bv9_220150_xkwi, Bv8_191710_zhxc, Bv4_091520_ohgj, Bv5_119160_hief, Bv9_207131z3092, Bv4_070870_fzrx, Bv7_165590_ewgd, Bv5_107011z1383, Bv_031301z3773, Bv8_199100_krhj, Bv9_223030_hcjt, Bv2_024050_zrcq, Bv9_210291z3228, Bv1_023000_smrx, Bv7_175170_hkgj, Bv_016041z558, Bv6_134450_znsy, Bv3_060380_koim, Bv7_165911z2488,
Bv_038251z6346, Bv8_199200_uhmq, Bv5_103500_rmra, Bv2_046981z650, Bv2_025730_mhdi, Bv1_014481z217, Bv1_013371z163, Bv_033191z4355, Bv1_009370_rmjp, Bv5_124031z1688, Bv_007020_wpzu, Bv9_210610_uhgo, Bv5_112391z1568, Bv4_096201z1269, Bv3_060790_xywo, Bv_010830_jrft, Bv3_070480_azuo, Bv7_176150_dhtu, Bv4_083100_wgru, Bv6_141580_ozim, Bv2_038390_pxtp, Bv5_110450_xnue, Bv2_045500_kpis, Bv4_088580_aure, Bv_014400_ktyz,
Bv3_056100_xhcu, Bv_005621z170, Bv_000471z4, Bv6_152100_pkfh, Bv8_194790_wwey, Bv_016331z581, Bv_036271z5481, Bv_013151z406, Bv2_026280_imws, Bv6_148560_jggh, Bv6_155490_cimk, Bv5_121460_tiqs, Bv9_208311z3153, Bv2_032741z366, Bv1_014370_ynwg, Bv4_080630_syna, Bv6_144851z2074, Bv8_186610_hfuo, Bv2_040330_ners, Bv5_106480_gzwx, Bv9_222990_oeiz, Bv_026871z2641, Bv5_120440_dtcx, Bv1_020730_kkns, Bv5_118540_rshm,
Bv6_134970_tqkf, Bv6_142720_ganf, Bv4_094571z1219, Bv2_043300_jcsk, Bv_007201z222, Bv_015581z533, Bv5_126340_sngy, Bv7_162261z2339, Bv5_099320_joxn, Bv7_159621z2287, Bv7_163940_ykay, Bv6_143251z2005, Bv4_095970_gqwc, Bv5_104911z1357, Bv_012411z378, Bv3_064070_yekq, Bv3_056470_akqt, Bv1_023110_zkrg, Bv5_104670_kkzq, Bv_041401z7918, Bv5_118520_hgjc, Bv7_160280_pcwa, Bv6_155771z2230, Bv6_139070_etou, Bv1_021991z299,
Bv5_105050_uktw, Bv3_055231z698, Bv_002431z76, Bv1_020510_fsru, Bv9_204130_odxp, Bv2_041330_wzky, Bv1_017870_fcaj, Bv3_053500_xwyt, Bv4_084180_ycnc, Bv8_201150_iute, Bv5_117560_spai, Bv8_193790_xrnh, Bv5_121370_pczh, Bv3_056770_wmxr, Bv8_194131z2933, Bv2_028660_twpr, Bv3_059840_noxq, Bv4_094891z1227, Bv7_161730_eadn, Bv5_108011z1409, Bv_007030_wter, Bv_031491z3814, Bv4_086610_cugw, Bv_035311z5081, Bv5_105690_ypsr,
Bv9_221440_hrwx, Bv1_022650_hzrx, Bv3_064980_pyyw, Bv_016441z606, Bv6_155180_ytax, Bv2_036470_uude, Bv6_132510_jhom, Bv9_207770_iwws, Bv1_016390_owrk, Bv_000851z21, Bv1_008660_nndp, Bv3_057560_xrsu, Bv5_122520_ndnw, Bv_013791z435, Bv8_200701z2964, Bv1_013640_gmwi, Bv6_140921z1911, Bv7_171990_sxrm, Bv7_178450_wica, Bv_040570_extj, Bv4_074050_fchq, Bv8_183110_xwyw, Bv7_173050_wmza, Bv1_016020_raqw, Bv_001901z56,
Bv5_114270_ptfe, Bv2_032620_eafq, Bv_039110_ezow, Bv_024791z2184, Bv6_150390_satn, Bv2_032020_juxo, Bv5_110550_nddo, Bv6_128900_npwc, Bv1_001850_odzx, Bv8_188421z2835, Bv_009021z274, Bv5_111231z1516, Bv6_142620_qrgc, Bv3_057050_qgaj, Bv5_112280_oqpd, Bv1_020631z256, Bv4_089750_dzro, Bv_001871z53, Bv7_166100_gmtn, Bv5_126171z1758, Bv9_221700_iudh, Bv5_113810_fdmf, Bv8_187351z2769, Bv4_094010_wixk, Bv_037211z5862,
Bv5_112590_xqdr, Bv9_205360_tfyf, Bv6_146831z2139, Bv9_211010_cmxy, Bv_007131z218, Bv9_207030_msea, Bv3_049110_qgnh, Bv3_069871z898, Bv8_200600_tnwo, Bv4_093850_tari, Bv4_075810_tohr, Bv7_169290_jndd, Bv4_074700_eewx, Bv1_000560_nkif, Bv6_154380_aptd, Bv7_159750_dsrt, Bv_000320_ddpx, Bv2_039701z530, Bv_029001z3137, Bv4_071710_xxkn, Bv8_183480_emcq, Bv1_017350_fyca, Bv3_048610_jnca, Bv_037021z5773, Bv5_108270_rhki,
Bv3_066110_niai, Bv2_037321z432, Bv7_169120_jeep, Bv_025991z2441, Bv1_005180_ysgz, Bv4_077950_drsg, Bv8_201730_udir, Bv1_004670_ixja, Bv1_015220_dofr, Bv6_137891z1842, Bv_003240_ttcu, Bv_042091z8406, Bv6_150391z2185, Bv1_014030_kxey, Bv3_052160_gjen, Bv9_206751z3074, Bv4_073630_adyh, Bv5_102730_momm, Bv7_159660_tunk, Bv1_000840_pchj, Bv4_095670_mnss, Bv2_038311z488, Bv4_097530_odiq, Bv1_014580_yhpt, Bv8_194720_ktpf,
Bv3_050780_usim, Bv9_209621z3205, Bv3_051700_sqdj, Bv_039321z6805, Bv2_037730_cfjg, Bv_042071z8376, Bv4_096940_ykox, Bv5_121510_iogq, Bv1_016780_fzxi, Bv7_164711z2436, Bv_042751z8960, Bv9_211191z3250, Bv_005181z159, Bv1_008620_mukt, Bv2_024930_fdff, Bv9_226131z3391, Bv8_189551z2878, Bv6_146450_etpg, Bv4_094121z1196, Bv1_015410_neco, Bv5_125110_qwek, Bv_016641z636, Bv9_222620_komk, Bv1_010600_zeap, Bv2_036910_pgri,
Bv1_011110_prwz, Bv_001621z44, Bv1_021011z271, Bv6_140271z1894, Bv_031151z3740, Bv8_201110_mqon, Bv_015691z542, Bv_040201z7268, Bv_009630_xgdu, Bv9_209391z3196, Bv_042741z8945, Bv2_034810_njtf, Bv2_047721z674, Bv_009531z293, Bv1_019380_gfqd, Bv5_125410_knsa, Bv6_128690_ayqe, Bv5_107621z1398, Bv_012410_scnx, Bv_042031z8349, Bv_004611z152, Bv6_135330_ctua, Bv7_167791z2560, Bv_011090_asnf, Bv3_069330_mogj,
Bv9_221671z3330, Bv1_011391z82, Bv6_145040_dpyy, Bv6_133250_ytyg, Bv3_048440_nhfp, Bv4_095020_icak, Bv_042511z8755, Bv6_144660_jrhk, Bv1_002050_exzk, Bv2_026880_tzyr, Bv4_071010_giqt, Bv1_020741z261, Bv8_189951z2893, Bv8_187991z2810, Bv4_090060_pkjg, Bv1_008410_ciik, Bv_018021z876, Bv3_055541z705, Bv8_187590_wmgy, Bv6_145891z2117, Bv_034381z4765, Bv9_204220_gdtf, Bv6_156381z2254, Bv6_143140_qkzn, Bv6_155681z2225,
Bv7_164021z2399, Bv3_069080_ejow, Bv8_187651z2792, Bv3_063340_diwo, Bv1_007030_ymaw, Bv_032591z4139, Bv4_075970_fyhy, Bv4_093090_hrge, Bv6_155591z2215, Bv7_163561z2377, Bv1_010730_neta, Bv6_145270_dmdd, Bv6_147440_tgxc, Bv9_208051z3141, Bv7_175300_adfq, Bv5_112691z1583, Bv7_164290_weqj, Bv1_001130_owtt, Bv6_147521z2158, Bv_032861z4248, Bv_001390_uopx, Bv9_221020_azmu, Bv7_179931z2671, Bv9_217550_pcux, Bv6_142371z1967,
Bv3_059770_whti, Bv6_127320_cktt, Bv7_167091z2538, Bv1_012140_dzho, Bv9_207341z3101, Bv_007630_cnyg, Bv2_038071z468, Bv3_066991z824, Bv6_135120_dchq, Bv8_201011z2974, Bv3_057980_gceh, Bv_010611z320, Bv5_119930_kayh, Bv7_169340_mcdu, Bv_000851z20, Bv1_013801z178, Bv_022641z1769, Bv1_023220_cwwd, Bv1_007470_ymzt, Bv_018500_xnnc, Bv9_214801z3303, Bv4_096680_gppj, Bv1_002320_rzqd, Bv7_164481z2417, Bv5_112270_xfym,
Bv_016120_zfud, Bv4_096071z1261, Bv_007360_czen, Bv9_207331z3100, Bv_029661z3315, Bv2_042950_qcqd, Bv5_124740_pxph, Bv4_096620_mhnx, Bv7_165270_uswn, Bv5_102960_daor, Bv6_149530_gmai, Bv7_167400_gtyj, Bv9_210521z3241, Bv4_079580_qfum
